S-adenosyl-L-methionine biosynthesis in Candidatus Nitrososphaera evergladensis SR1

Class: Amino-acid biosynthesis. Proteins placed by automatic annotation (unreviewed entries).

Other members. Genes: NTE_01726 (A0A075MSL9)
